IMP biosynthesis via salvage pathway in Roseobacter litoralis Och 149

Class: Purine metabolism. Proteins placed by automatic annotation (unreviewed entries).

Sub-pathway: IMP from hypoxanthine
Step 1 of 1: hypoxanthine phosphoribosyltransferase (EC 2.4.2.8). Genes: hpt (RLO149_c017850, F7ZIQ6)
  GMP + diphosphate = guanine + 5-phospho-alpha-D-ribose 1-diphosphate [RHEA:25424]
  IMP + diphosphate = hypoxanthine + 5-phospho-alpha-D-ribose 1-diphosphate [RHEA:17973]
